Organism: Ventosimonas gracilis. Proteins placed by automatic annotation (unreviewed entries).

Member: 7,8-didemethyl-8-hydroxy-5-deazariboflavin synthase (EC 4.3.1.32). Genes: AXE65_04310 (A0A139SR43)
  5-amino-5-(4-hydroxybenzyl)-6-(D-ribitylimino)-5,6-dihydrouracil + S-adenosyl-L-methionine = 7,8-didemethyl-8-hydroxy-5-deazariboflavin + 5'-deoxyadenosine + L-methionine + NH4(+) + H(+) [RHEA:55204]

Pathway: coenzyme F0 biosynthesis (cofactor biosynthesis) in Ventosimonas gracilis.
